A KEGG organism pathway
Organism: Catalinimonas niigatensis (Prokaryotes > Bacteria > Bacteroidota > Catalinimonas)
Genes are placed on KEGG's reference pathway by orthology. The organism may not use every step.
Only part of this genome's gene assignments is listed here.

Reactions:
Glycerol => sn-Glycerol 3-phosphate. ATP + Glycerol <=> ADP + sn-Glycerol 3-phosphate (R00847, EC 2.7.1.30). Catalysed by glycerol kinase: glpK (PZB72_23805).
Acyl phosphate + sn-Glycerol 3-phosphate => 1-Acyl-sn-glycerol 3-phosphate. Acyl phosphate + sn-Glycerol 3-phosphate <=> 1-Acyl-sn-glycerol 3-phosphate + Orthophosphate (R12241, EC 2.3.1.275). Catalysed by acyl phosphate:glycerol-3-phosphate acyltransferase: plsY (PZB72_15525).
Acyl-[acyl-carrier protein] => Acyl phosphate. Acyl-[acyl-carrier protein] + Orthophosphate <=> Acyl phosphate + Acyl-carrier protein (R12240, EC 2.3.1.274). Catalysed by phosphate acyltransferase: plsX (PZB72_16735).

The pathway described above: Glycerolipid metabolism - Catalinimonas niigatensis
KEGG pathway cnq00561
Class: Metabolism > Lipid metabolism
